Organism: Croceibacterium mercuriale. Proteins placed by automatic annotation (unreviewed entries).

Sub-pathway: phosphatidylethanolamine from CDP-diacylglycerol
Step 2 of 2: phosphatidylserine decarboxylase (EC 4.1.1.65). Genes: psd (PK98_06500, A0A0B2BX19), psd (PK98_08515, A0A0B2C2Q4)
  a 1,2-diacyl-sn-glycero-3-phospho-L-serine + H(+) = a 1,2-diacyl-sn-glycero-3-phosphoethanolamine + CO2 [RHEA:20828]

Not placed at a step:
Other members. Genes: PK98_10880 (A0A0B2BWY4)

Pathway: phosphatidylethanolamine biosynthesis (phospholipid metabolism) in Croceibacterium mercuriale.
